Organism: Camponotus floridanus. Proteins placed by automatic annotation (unreviewed entries).

Sub-pathway: isopentenyl diphosphate from (R)-mevalonate
Step 1 of 3: mevalonate kinase (EC 2.7.1.36). Genes: EAG_00836 (E2AQ72)
  (R)-mevalonate + ATP = (R)-5-phosphomevalonate + ADP + H(+) [RHEA:17065]

Not placed at a step:
Other members. Genes: EAG_02169 (E2AG32), EAG_08321 (E2APH8), EAG_14582 (E2AW63), EAG_14585 (E2AW66)

Pathway: isopentenyl diphosphate biosynthesis via mevalonate pathway (isoprenoid biosynthesis) in Camponotus floridanus.
